XMP biosynthesis via de novo pathway in Hydrogenophaga intermedia

Class: Purine metabolism. Proteins placed by automatic annotation (unreviewed entries).

Sub-pathway: XMP from IMP
Step 1 of 1: IMP dehydrogenase (EC 1.1.1.205). Genes: guaB (BN948_03390, A0A1L1PMF2)
  IMP + NAD(+) + H2O = XMP + NADH + H(+) [RHEA:11708]
